Organism: Physcomitrium patens
Source: MapMan bin assignment (MapMan store resource 542)

Polypeptide (9):
pp3c11_15310v3.1, pp3c19_6950v3.1, pp3c1_13720v3.1, pp3c21_5600v3.1, pp3c22_4590v3.1, pp3c26_11430v3.1, pp3c3_10020v3.1, pp3c4_31330v3.1, pp3c7_11040v3.1

MapMan bin: Phytohormone action > signalling peptides > NCRP (non-cysteine-rich-peptide) category > CLE-peptide activity
Identifier: 11.10.1.10
Parent bin: Phytohormone action > signalling peptides > NCRP (non-cysteine-rich-peptide) category
Child terms with annotated genes: Phytohormone action > signalling peptides > NCRP (non-cysteine-rich-peptide) category > CLE-peptide activity > CLE-precursor polypeptide (9)
